A KEGG organism pathway
Organism: Xylella taiwanensis (Prokaryotes > Bacteria > other Gammaproteobacteria > Xylella)
Projected from a reference pathway through KEGG orthologs, so not all of it need apply to this organism.

[Reactions]
  L-Leucine <=> 4-Methyl-2-oxopentanoate. L-Leucine + 2-Oxoglutarate <=> 4-Methyl-2-oxopentanoate + L-Glutamate (R01090, EC 2.6.1.42). Catalysed by branched-chain amino acid aminotransferase: AB672_05220.
  Enzyme N6-(dihydrolipoyl)lysine => Enzyme N6-(lipoyl)lysine. Enzyme N6-(dihydrolipoyl)lysine + NAD+ <=> Enzyme N6-(lipoyl)lysine + NADH + H+ (R07618, EC 1.8.1.4). Catalysed by dihydrolipoyl dehydrogenase: AB672_11180, AB672_07745.
  L-Valine <=> 3-Methyl-2-oxobutanoic acid. L-Valine + 2-Oxoglutarate <=> 3-Methyl-2-oxobutanoic acid + L-Glutamate (R01214, EC 2.6.1.42). Catalysed by branched-chain amino acid aminotransferase: AB672_05220.
  L-Isoleucine <=> (S)-3-Methyl-2-oxopentanoic acid. L-Isoleucine + 2-Oxoglutarate <=> (S)-3-Methyl-2-oxopentanoic acid + L-Glutamate (R02199, EC 2.6.1.42). Catalysed by branched-chain amino acid aminotransferase: AB672_05220.

Name of this pathway: Valine, leucine and isoleucine degradation - Xylella taiwanensis
KEGG pathway xtw00280
Class: Metabolism > Amino acid metabolism
